# Photosynthesis > photophosphorylation > linear electron flow > ferredoxin-NADP reductase (FNR) activity

Organism: Citrus clementina
Source: MapMan bin assignment (PLAZA 5.0)

Photosynthesis > photophosphorylation > linear electron flow > ferredoxin-NADP reductase (FNR) activity > ferredoxin-NADP oxidoreductase (1):
- LOC18037401 (ferredoxin--NADP reductase, leaf-type isozyme, chloroplastic)

Photosynthesis > photophosphorylation > linear electron flow > ferredoxin-NADP reductase (FNR) activity > FNR membrane-tethering (2):
- LOC18033756 (protein TIC 62, chloroplastic)
- LOC18049823 (rhodanese-like domain-containing protein 4, chloroplastic)

Photosynthesis > photophosphorylation > linear electron flow > ferredoxin-NADP reductase (FNR) activity > FNR-regulatory protein (LIR1) (2):
- LOC18051968 (light-regulated protein 1, chloroplastic)
- LOC18032739 (light-regulated protein, chloroplastic)

Identifier: 1.1.5.2
Parent bin: Photosynthesis > photophosphorylation > linear electron flow
Child terms with annotated genes: Photosynthesis > photophosphorylation > linear electron flow > ferredoxin-NADP reductase (FNR) activity > ferredoxin-NADP oxidoreductase (1); Photosynthesis > photophosphorylation > linear electron flow > ferredoxin-NADP reductase (FNR) activity > FNR membrane-tethering (2); Photosynthesis > photophosphorylation > linear electron flow > ferredoxin-NADP reductase (FNR) activity > FNR-regulatory protein (LIR1) (2)
